EMBL GEMs Aggregatibacter actinomycetemcomitans 624: Valine, leucine, and isoleucine metabolism
Organism: Aggregatibacter actinomycetemcomitans 624
5 reactions and 3 genes.
The model file names no subsystems; reactions are grouped by the subsystem or pathway that their identifiers have in BiGG, VMH, KEGG or MetaCyc, so a group may be only a fragment of its pathway.

- 2-Oxoglutarate + L-Isoleucine <=> (S)-3-Methyl-2-oxopentanoate + L-Glutamate in the cytosol. Isoleucine transaminase (EC 2.6.1.42), encoded by WP_005538251.1.
- 2-Oxoglutarate + L-Leucine <=> 4-Methyl-2-oxopentanoate + L-Glutamate in the cytosol. Leucine transaminase (EC 2.6.1.67), encoded by WP_005538251.1.
- 2-Oxoglutarate + L-Valine <=> 3-Methyl-2-oxobutanoate + L-Glutamate in the cytosol. Valine transaminase (EC 2.6.1.6), encoded by WP_005538251.1.
- (R)-2,3-Dihydroxy-3-methylbutanoate + NADP+ <=> (S)-2-Acetolactate + H+ + NADPH in the cytosol. Ketol-acid reductoisomerase (2,3-dihydroxy-3-methylbutanoate) (EC 1.1.1.86), encoded by WP_005543223.1.
- L-Threonine => 2-Oxobutanoate + Ammonium in the cytosol. L-threonine deaminase (EC 4.3.1.19), encoded by WP_005542466.1.

Genes: WP_005538251.1, WP_005543223.1, WP_005542466.1